One subsystem of KBase model GCF_000828515.1, a genome-scale metabolic model of Candidatus Ishikawaella capsulata Mpkobe: 4 reactions and 5 genes.
The model file names no subsystems; reactions are grouped by the subsystem or pathway that their identifiers have in BiGG, VMH, KEGG or MetaCyc, so a group may be only a fragment of its pathway.

1. gamma-L-Glutamyl-L-cysteine:glycine ligase (ADP-forming), EC 6.3.2.3
   ATP + Glycine + gamma-Glutamylcysteine -> ADP + Phosphate + GSH + H+  (cytosol)
   Genes: ICMP_RS02760
   KEGG R00497

2. glutathione gamma-glutamylaminopeptidase, EC 2.3.2.2, 3.4.19.13
   H2O + GSH <-> L-Glutamate + Cys-Gly  (cytosol)
   Genes: ICMP_RS02530
   KEGG R00494

3. L-Glutamate:L-cysteine gamma-ligase (ADP-forming), EC 6.3.2.2
   ATP + L-Glutamate + L-Cysteine -> ADP + Phosphate + H+ + gamma-Glutamylcysteine  (cytosol)
   Genes: ICMP_RS02720
   KEGG R00894

4. L-cysteinylglycine dipeptidase, EC 3.4.11.1, 3.4.11.2, 3.4.11.23
   H2O + Cys-Gly <-> Glycine + L-Cysteine  (cytosol)
   Genes: ICMP_RS03290 or ICMP_RS01500
   KEGG R00899

Subsystem: Glutathione metabolism